# Inositol phosphate metabolism - Rathayibacter sp. VKM Ac-2759
KEGG pathway rath00562
Organism: Rathayibacter sp. VKM Ac-2759 (Prokaryotes > Bacteria > Actinomycetota > Rathayibacter)
Derived from the reference map by orthology, which does not show that the pathway is active here.
Only part of this genome's gene assignments is listed here.
Class: Metabolism > Carbohydrate metabolism

## Reactions
* 2,4,6/3,5-Pentahydroxycyclohexanone <=> 3D-3,5/4-Trihydroxycyclohexane-1,2-dione. 2,4,6/3,5-Pentahydroxycyclohexanone <=> 3D-3,5/4-Trihydroxycyclohexane-1,2-dione + H2O (R02782, EC 4.2.1.44). Catalysed by inosose dehydratase: GSU68_00625.
* 3-Oxopropanoate => Acetyl-CoA. 3-Oxopropanoate + CoA + NAD+ <=> Acetyl-CoA + CO2 + NADH + H+ (R00705, EC 1.2.1.18, 1.2.1.27). Catalysed by malonate-semialdehyde dehydrogenase (acetylating) / methylmalonate-semialdehyde dehydrogenase: mmsA (GSU68_14300).
* 3-Oxopropanoate => Acetyl-CoA. 3-Oxopropanoate + CoA + NADP+ <=> Acetyl-CoA + CO2 + NADPH + H+ (R00706, EC 1.2.1.18). Catalysed by malonate-semialdehyde dehydrogenase (acetylating) / methylmalonate-semialdehyde dehydrogenase: mmsA.
